Tetrahydrofolate biosynthesis in Paenibacillus pinisoli

Class: Cofactor biosynthesis. Proteins placed by automatic annotation (unreviewed entries).

Sub-pathway: 2-amino-4-hydroxy-6-hydroxymethyl-7,8-dihydropteridine diphosphate from 7,8-dihydroneopterin triphosphate
Step 3 of 4: dihydroneopterin aldolase (EC 4.1.2.25). Genes: folB (D3P09_26195, A0A3A6P8B8)
  7,8-dihydroneopterin = 6-hydroxymethyl-7,8-dihydropterin + glycolaldehyde [RHEA:10540]
Step 4 of 4: 2-amino-4-hydroxy-6-hydroxymethyldihydropteridine diphosphokinase (EC 2.7.6.3). Genes: folK (D3P09_26190, A0A3A6PK84)
  6-hydroxymethyl-7,8-dihydropterin + ATP = (7,8-dihydropterin-6-yl)methyl diphosphate + AMP + H(+) [RHEA:11412]

Sub-pathway: 7,8-dihydrofolate from 2-amino-4-hydroxy-6-hydroxymethyl-7,8-dihydropteridine diphosphate and 4-aminobenzoate
Step 1 of 2: dihydropteroate synthase (EC 2.5.1.15). Genes: folP (D3P09_26200, A0A3A6PKY2)
  (7,8-dihydropterin-6-yl)methyl diphosphate + 4-aminobenzoate = 7,8-dihydropteroate + diphosphate [RHEA:19949]

Sub-pathway: 5,6,7,8-tetrahydrofolate from 7,8-dihydrofolate
Step 1 of 1: dihydrofolate reductase (EC 1.5.1.3). Genes: D3P09_22380 (A0A3A6PFQ2)
  (6S)-5,6,7,8-tetrahydrofolate + NADP(+) = 7,8-dihydrofolate + NADPH + H(+) [RHEA:15009]
